Lateral root emergence

Organism: Triticum spelta subsp. spelta
Source: Plant Reactome R-TSP-9675304; GO: lateral root development (GO:0048527)

Inferred computationally, by protein orthology, from the curated rice pathway; names of forms and residue numbers follow that pathway's proteins.

Part of: Lateral root development

Steps:

(1) Expression of ARF3
Outputs: Homologues of ARF3
Compartment: nucleoplasm
Where:
  Homologues of ARF3 = any of TraesTSP3D01G318300, TraesTSP3B01G355800, TraesTSP3A01G318300

Members (3): TraesTSP3A01G318300, TraesTSP3B01G355800, TraesTSP3D01G318300